# Pertussis - Dasypus novemcinctus (nine-banded armadillo)
KEGG pathway dnm05133
Organism: Dasypus novemcinctus (nine-banded armadillo) (Eukaryotes > Animals > Mammals > other Eutheria)
The steps and any description are KEGG's general ones. This genome's genes are matched to them by orthology.
Class: Human Diseases > Infectious disease: bacterial

[Interactions and regulation (reference wiring, genes placed by orthology)]
  ATP is linked to RHOA/101443396 [RHOA] (relation type not given).
  RHOA/101443396 [RHOA] indirectly activates CFL1/CFL2/101425442 [CFL].
  Potassium cation is linked to the complex of CASP1 + NLRP3 + PYCARD (relation type not given).
  The complex of CASP1 + NLRP3 + PYCARD activates IL1B.
  3',5'-Cyclic AMP is linked to MAPK12 group (MAPK12, MAPK11, MAPK14, MAPK13) and MAPK1/MAPK3 (relation type not given).
  MAPK12 group activates FOS/JUN by phosphorylation.
  MAPK1/MAPK3 activates FOS/JUN by phosphorylation.
  SERPING1 inhibits the complex of C1R + C1S + C1QA/C1QB/C1QC.
  The complex of C1R + C1S + C1QA/C1QB/C1QC activates C4A.
  C4A indirectly activates C3/101411049 [C3] and C5.
  C4BPA/C4BPB inhibits C4A.
  IRF1 induces expression of IL12A/IL12B.
  IRF8 induces expression of IL12A/IL12B.
  TLR4 activates the complex of MYD88 + TIRAP and TICAM2.
  TLR4 indirectly activates MAPK1/MAPK3 and GNAI2/GNAI3/GNAI1 by phosphorylation.
  TICAM2 activates TICAM1.
  TICAM1 indirectly activates IRF3.
  GNAI2/GNAI3/GNAI1 indirectly activates MAPK12 group, MAPK10/MAPK8/MAPK9 and MAPK1/MAPK3 by phosphorylation.
  MAPK10/MAPK8/MAPK9 activates FOS/JUN by phosphorylation.
  MYD88 activates the complex of IRAK1 + IRAK4.
  The complex of IRAK1 + IRAK4 activates TRAF6.
  TRAF6 indirectly activates MAPK12 group and MAPK10/MAPK8/MAPK9 by phosphorylation.
  TRAF6 indirectly activates NFKB1/RELA.
  NOD1 indirectly activates IL1A/IL1B.
  IL1A/IL1B indirectly activates NOS2.

[Genes]
  C1R (101422209): complement C1r subcomponent-like [K01330; EC 3.4.21.41]
  C1S (101436067): complement C1s subcomponent [K01331; EC 3.4.21.42]
  CASP1 (101418396): caspase-1 isoform X1 [K01370; EC 3.4.22.36]
  CALML4 (101412843): calmodulin-like protein 4 isoform X2 [K02183]
  CALM2 (101416595): calmodulin-2 [K02183]
  CALM1 (101417995): calmodulin-1 [K02183]
  CALM3 (101426965): calmodulin-3 [K02183]
  101430299: calmodulin-like [K02183]
  101437415: calmodulin-like protein 3 [K02183]
  105744587: calmodulin-like [K02183]
  CASP3 (101441936): caspase-3 isoform X1 [K02187; EC 3.4.22.56]
  NFKB1 (101437556): LOW QUALITY PROTEIN: nuclear factor NF-kappa-B p105 subunit [K02580]
  TNF (101420445): tumor necrosis factor [K03156]
  TRAF6 (101438500): TNF receptor-associated factor 6 [K03175; EC 2.3.2.27]
  C1QA (105747084): complement C1q subcomponent subunit A [K03986]
  C1QB (101437063): complement C1q subcomponent subunit B [K03987]
  C1QC (101436644): complement C1q subcomponent subunit C [K03988]
  C4A (101436657): complement C4-A [K03989]
  101411049: complement C3-like [K03990]
  C3 (101421283): LOW QUALITY PROTEIN: complement C3-like [K03990]
  C5 (101427838): complement C5 [K03994]
  SERPING1 (101437808): plasma protease C1 inhibitor [K04001]
  C4BPA (101423535): C4b-binding protein alpha chain isoform X1 [K04002]
  C4BPB (101437797): LOW QUALITY PROTEIN: C4b-binding protein beta chain [K04003]
  MAPK1 (101430570): mitogen-activated protein kinase 1 [K04371; EC 2.7.11.24]
  MAPK3 (101435742): mitogen-activated protein kinase 3 [K04371; EC 2.7.11.24]
  FOS (101431782): proto-oncogene c-Fos [K04379]
  IL1A (101441434): interleukin-1 alpha isoform X1 [K04383]
  101425522: monocyte differentiation antigen CD14 [K04391]
  101428020: monocyte differentiation antigen CD14 [K04391]
  CASP7 (101429170): caspase-7 [K04397; EC 3.4.22.60]
  MAPK10 (101416102): mitogen-activated protein kinase 10 isoform X1 [K04440; EC 2.7.11.24]
  MAPK8 (101421932): mitogen-activated protein kinase 8 isoform X1 [K04440; EC 2.7.11.24]
  MAPK9 (101423710): mitogen-activated protein kinase 9 [K04440; EC 2.7.11.24]
  MAPK12 (101415496): mitogen-activated protein kinase 12 isoform X2 [K04441; EC 2.7.11.24]
  MAPK11 (101416217): mitogen-activated protein kinase 11 isoform X1 [K04441; EC 2.7.11.24]
  MAPK14 (101425795): mitogen-activated protein kinase 14 isoform X1 [K04441; EC 2.7.11.24]
  MAPK13 (101426841): mitogen-activated protein kinase 13 isoform X2 [K04441; EC 2.7.11.24]
  JUN (101412001): transcription factor AP-1 [K04448]
  RHOA (101413434): transforming protein RhoA [K04513]
  101443396: transforming protein RhoA-like isoform X1 [K04513]
  IL1B (101445167): interleukin-1 beta [K04519]
  GNAI2 (101426647): guanine nucleotide-binding protein G(i) subunit alpha-2 isoform X1 [K04630]
  GNAI3 (101441349): guanine nucleotide-binding protein G(k) subunit alpha [K04630]
  GNAI1 (101447951): guanine nucleotide-binding protein G(i) subunit alpha-1 isoform X2 [K04630]
  MYD88 (101431630): LOW QUALITY PROTEIN: myeloid differentiation primary response protein MyD88 [K04729]
  IRAK1 (101419116): interleukin-1 receptor-associated kinase 1 [K04730; EC 2.7.11.1]
  IRAK4 (101411653): interleukin-1 receptor-associated kinase 4 isoform X1 [K04733; EC 2.7.11.1]
  RELA (101417885): transcription factor p65 [K04735]
  LY96 (101413961): lymphocyte antigen 96 [K05400]
  TIRAP (101445854): toll/interleukin-1 receptor domain-containing adapter protein [K05403]
  101429481: interleukin 6 [K05405]
  IL6 (101443963): interleukin-6 [K05405]
  IL12A (101425226): LOW QUALITY PROTEIN: interleukin-12 subunit alpha [K05406]
  TICAM2 (101433072): TIR domain-containing adapter molecule 2 [K05409]
  IRF3 (101415954): interferon regulatory factor 3 [K05411]
  IL12B (101432053): interleukin-12 subunit beta [K05425]
  IL23A (101423062): LOW QUALITY PROTEIN: interleukin-23 subunit alpha [K05426]
  IL10 (101417379): interleukin-10 precursor [K05443]
  101442076: C-X-C motif chemokine 5/6 [K05506]
  ITGB1 (101428656): integrin beta-1 [K05719]
  CFL1 (101420668): cofilin-1 [K05765]
  CFL2 (101424238): cofilin-2 [K05765]
  101425442: LOW QUALITY PROTEIN: cofilin-2-like [K05765]
  TICAM1 (101433765): TIR domain-containing adapter molecule 1 [K05842]
  ITGAM (101432429): integrin alpha-M [K06461]
  ITGB2 (101436037): LOW QUALITY PROTEIN: integrin beta-2 [K06464]
  ITGA5 (101422146): integrin alpha-5 [K06484]
  NOD1 (101446756): nucleotide-binding oligomerization domain-containing protein 1 [K08727]
  IRF1 (101445740): interferon regulatory factor 1 [K09444]
  CXCL8 (101441641): interleukin-8 precursor [K10030]
  SFTPA2 (101425279): pulmonary surfactant-associated protein A2 [K10067]
  IRF8 (101444270): interferon regulatory factor 8 isoform X1 [K10155]
  TLR4 (101436464): toll-like receptor 4 [K10160]
  PYCARD (101413966): apoptosis-associated speck-like protein containing a CARD [K12799]
  NLRP3 (101435494): NACHT, LRR and PYD domains-containing protein 3 [K12800]
  NOS2 (101440596): LOW QUALITY PROTEIN: nitric oxide synthase, inducible [K13241; EC 1.14.13.39]
